Lipid metabolism > lipid degradation > fatty acid degradation > core beta-oxidation > acyl CoA oxidase (ACX)
Malus domestica, MapMan bin assignment (PLAZA 5.0)

Identifier: 5.7.3.2.1
Parent bin: Lipid metabolism > lipid degradation > fatty acid degradation > core beta-oxidation

Genes assigned to this bin (5):
MD17G1234100, MD01G1026400, MD15G1327100, MD04G1155700, MD12G1169900
